Organism: Bacteroides fluxus YIT 12057. Proteins placed by automatic annotation (unreviewed entries).

Sub-pathway: UDP-alpha-D-glucuronate from UDP-alpha-D-glucose
Step 1 of 1: UDP-glucose 6-dehydrogenase (EC 1.1.1.22). Genes: HMPREF9446_00460 (F3PP20), HMPREF9446_02286 (F3PU65), HMPREF9446_02305 (F3PU83)
  UDP-alpha-D-glucose + 2 NAD(+) + H2O = UDP-alpha-D-glucuronate + 2 NADH + 3 H(+) [RHEA:23596]

Pathway: UDP-alpha-D-glucuronate biosynthesis (nucleotide-sugar biosynthesis) in Bacteroides fluxus YIT 12057.
